L-histidine degradation into L-glutamate in Metarhizium anisopliae BRIP 53293

Class: Amino-acid degradation. Proteins placed by automatic annotation (unreviewed entries).

Sub-pathway: N-formimidoyl-L-glutamate from L-histidine
Step 1 of 3: histidine ammonia-lyase (EC 4.3.1.3). Genes: H634G_03334 (A0A0D9P924)
  L-histidine = trans-urocanate + NH4(+) [RHEA:21232]
